Organism: Egicoccus halophilus EGI 80432, genome GCF_004300825.1 (Actinomycetota); 1 of 2 orthologous groups of one pathway present.

- AsnB, Asparagine synthetase B (glutamine-hydrolyzing) (COG0367; EC 6.3.5.4): ELR47_RS08615 (WP_130649530.1, 529 aa), ELR47_RS12250 (WP_130650154.1, 606 aa)
  L-aspartate + L-glutamine + ATP + H2O = L-asparagine + L-glutamate + AMP + diphosphate + H(+)
Not found in this genome: AsnA (COG2502)

Pathway or system: Asparagine biosynthesis.
